Citric Acid Cycle in Streptomyces griseoplanus NRRL B 3064
Subsystem of EMBL GEMs Streptomyces griseoplanus NRRL B 3064, a genome-scale metabolic model of Streptomyces griseoplanus NRRL B 3064. It holds 10 reactions and 16 genes.
The model file names no subsystems; reactions are grouped by the subsystem or pathway that their identifiers have in BiGG, VMH, KEGG or MetaCyc, so a group may be only a fragment of its pathway.

1. Fumarate reductase
   Fumarate + Menaquinol 8 → Menaquinone 8 + Succinate  (cytosol)
   Genes: (WP_055588880.1 and WP_055588881.1 and WP_055588882.1 and WP_079063292.1) or (WP_055588881.1 and WP_055588882.1 and WP_055591105.1 and WP_079063292.1) or (WP_055588881.1 and WP_055588882.1 and WP_055591106.1 and WP_079063292.1)

2. Succinyl-CoA synthetase (ADP-forming), EC 6.2.1.5
   ATP + Coenzyme A + Succinate ⇌ ADP + Phosphate + Succinyl-CoA  (cytosol)
   Genes: WP_055590392.1 and WP_055590393.1

3. Fumarate reductase, EC 1.3.99.1
   2-Demethylmenaquinol 8 + Fumarate → 2-Demethylmenaquinone 8 + Succinate  (cytosol)
   Genes: (WP_055588880.1 and WP_055588881.1 and WP_055588882.1 and WP_079063292.1) or (WP_055588881.1 and WP_055588882.1 and WP_055591105.1 and WP_079063292.1) or (WP_055588881.1 and WP_055588882.1 and WP_055591106.1 and WP_079063292.1)

4. Fumarase, EC 4.2.1.2
   Fumarate + H2O ⇌ L-Malate  (cytosol)
   Genes: WP_055587365.1 or WP_055587369.1

5. Malate dehydrogenase, EC 1.1.1.37
   L-Malate + Nicotinamide adenine dinucleotide ⇌ H+ + Nicotinamide adenine dinucleotide - reduced + Oxaloacetate  (cytosol)
   Genes: WP_055591340.1

6. Citrate synthase, EC 2.3.3.3
   Acetyl-CoA + H2O + Oxaloacetate → Citrate + Coenzyme A + H+  (cytosol)
   Genes: WP_055587523.1 or WP_055588288.1

7. Aconitase, EC 4.2.1.3
   Citrate ⇌ Isocitrate  (cytosol)
   Genes: WP_055590608.1

8. Isocitrate dehydrogenase (NADP), EC 1.1.1.42
   Isocitrate + Nicotinamide adenine dinucleotide phosphate ⇌ 2-Oxoglutarate + CO2 + Nicotinamide adenine dinucleotide phosphate - reduced  (cytosol)
   Genes: WP_055589542.1

9. 2 oxoglutarate decarboxylase, EC 4.1.1.71
   2-Oxoglutarate + H+ → CO2 + Succinic semialdehyde  (cytosol)
   Genes: WP_079063628.1

10. Succinate dehydrogenase, EC 1.3.5.1
   Flavin adenine dinucleotide reduced + Fumarate → Flavin adenine dinucleotide oxidized + Succinate  (cytosol)
   Genes: (WP_055588880.1 and WP_055588881.1 and WP_055588882.1 and WP_079063292.1) or (WP_055588881.1 and WP_055588882.1 and WP_055591105.1 and WP_079063292.1) or (WP_055588881.1 and WP_055588882.1 and WP_055591106.1 and WP_079063292.1)